Transport, Inner Membrane in Nocardia cyriacigeorgica GUH 2
Subsystem of EMBL GEMs Nocardia cyriacigeorgica GUH 2, a genome-scale metabolic model of Nocardia cyriacigeorgica GUH 2. It holds 107 reactions and 47 genes.
The model file names no subsystems; reactions are grouped by the subsystem or pathway that their identifiers have in BiGG, VMH, KEGG or MetaCyc, so a group may be only a fragment of its pathway.

1. 1,2 diacylglycerol transport via flipping (periplasm to cytoplasm, n-C16:0) (12DGR160tipp)
   1,2-Diacyl-sn-glycerol (dihexadecanoyl, n-C16:0) [periplasm] => 1,2-Diacyl-sn-glycerol (dihexadecanoyl, n-C16:0) [cytosol]

2. 2-Acyl-sn-glycero-3-phosphatidate (n-C14:1) transporter via facilitated diffusion (periplasm) (2AGPA141tipp)
   2-tetradec-7-enoyl-sn-glycerol 3-phosphate [periplasm] => 2-tetradec-7-enoyl-sn-glycerol 3-phosphate [cytosol]

3. 2-Acyl-sn-glycero-3-phosphatidate (n-C16:1) transporter via facilitated diffusion (periplasm) (2AGPA161tipp)
   2-hexadec-9-enoyl-sn-glycerol 3-phosphate [periplasm] => 2-hexadec-9-enoyl-sn-glycerol 3-phosphate [cytosol]

4. 2-Acyl-sn-glycero-3-phosphatidate (n-C18:1) transporter via facilitated diffusion (periplasm) (2AGPA181tipp)
   2-octadec-11-enoyl-sn-glycerol 3-phosphate [periplasm] => 2-octadec-11-enoyl-sn-glycerol 3-phosphate [cytosol]

5. 2-Acyl-sn-glycero-3-phosphoethanolamine (n-C12:0) transporter via facilitated diffusion (periplasm) (2AGPE120tipp)
   2-Acyl-sn-glycero-3-phosphoethanolamine (n-C12:0) [periplasm] => 2-Acyl-sn-glycero-3-phosphoethanolamine (n-C12:0) [cytosol]

6. 2-Acyl-sn-glycero-3-phosphoethanolamine (n-C14:0) transporter via facilitated diffusion (periplasm) (2AGPE140tipp)
   2-Acyl-sn-glycero-3-phosphoethanolamine (n-C14:0) [periplasm] => 2-Acyl-sn-glycero-3-phosphoethanolamine (n-C14:0) [cytosol]

7. 2-Acyl-sn-glycero-3-phosphoethanolamine (n-C14:1) transporter via facilitated diffusion (periplasm) (2AGPE141tipp)
   2-Acyl-sn-glycero-3-phosphoethanolamine (n-C14:1) [periplasm] => 2-Acyl-sn-glycero-3-phosphoethanolamine (n-C14:1) [cytosol]

8. 2-Acyl-sn-glycero-3-phosphoethanolamine (n-C16:0) transporter via facilitated diffusion (periplasm) (2AGPE160tipp)
   2-Acyl-sn-glycero-3-phosphoethanolamine (n-C16:0) [periplasm] => 2-Acyl-sn-glycero-3-phosphoethanolamine (n-C16:0) [cytosol]

9. 2-Acyl-sn-glycero-3-phosphoethanolamine (n-C16:1) transporter via facilitated diffusion (periplasm) (2AGPE161tipp)
   2-Acyl-sn-glycero-3-phosphoethanolamine (n-C16:1) [periplasm] => 2-Acyl-sn-glycero-3-phosphoethanolamine (n-C16:1) [cytosol]

10. 2-Acyl-sn-glycero-3-phosphoethanolamine (n-C18:0) transporter via facilitated diffusion (periplasm) (2AGPE180tipp)
   2-Acyl-sn-glycero-3-phosphoethanolamine (n-C18:0) [periplasm] => 2-Acyl-sn-glycero-3-phosphoethanolamine (n-C18:0) [cytosol]

11. 2-Acyl-sn-glycero-3-phosphoethanolamine (n-C18:1) transporter via facilitated diffusion (periplasm) (2AGPE181tipp)
   2-Acyl-sn-glycero-3-phosphoethanolamine (n-C18:1) [periplasm] => 2-Acyl-sn-glycero-3-phosphoethanolamine (n-C18:1) [cytosol]

12. 2-Acyl-sn-glycero-3-phosphoglycerol (n-C12:0) transporter via facilitated diffusion (periplasm) (2AGPG120tipp)
   2-Acyl-sn-glycero-3-phosphoglycerol (n-C12:0) [periplasm] => 2-Acyl-sn-glycero-3-phosphoglycerol (n-C12:0) [cytosol]

13. 2-Acyl-sn-glycero-3-phosphoglycerol (n-C14:0) transporter via facilitated diffusion (periplasm) (2AGPG140tipp)
   2-Acyl-sn-glycero-3-phosphoglycerol (n-C14:0) [periplasm] => 2-Acyl-sn-glycero-3-phosphoglycerol (n-C14:0) [cytosol]

14. 2-Acyl-sn-glycero-3-phosphoglycerol (n-C14:1) transporter via facilitated diffusion (periplasm) (2AGPG141tipp)
   2-Acyl-sn-glycero-3-phosphoglycerol (n-C14:1) [periplasm] => 2-Acyl-sn-glycero-3-phosphoglycerol (n-C14:1) [cytosol]

15. 2-Acyl-sn-glycero-3-phosphoglycerol (n-C16:0) transporter via facilitated diffusion (periplasm) (2AGPG160tipp)
   2-Acyl-sn-glycero-3-phosphoglycerol (n-C16:0) [periplasm] => 2-Acyl-sn-glycero-3-phosphoglycerol (n-C16:0) [cytosol]

16. 2-Acyl-sn-glycero-3-phosphoglycerol (n-C16:1) transporter via facilitated diffusion (periplasm) (2AGPG161tipp)
   2-Acyl-sn-glycero-3-phosphoglycerol (n-C16:1) [periplasm] => 2-Acyl-sn-glycero-3-phosphoglycerol (n-C16:1) [cytosol]

17. 2-Acyl-sn-glycero-3-phosphoglycerol (n-C18:0) transporter via facilitated diffusion (periplasm) (2AGPG180tipp)
   2-Acyl-sn-glycero-3-phosphoglycerol (n-C18:0) [periplasm] => 2-Acyl-sn-glycero-3-phosphoglycerol (n-C18:0) [cytosol]

18. 2-Acyl-sn-glycero-3-phosphoglycerol (n-C18:1) transporter via facilitated diffusion (periplasm) (2AGPG181tipp)
   2-Acyl-sn-glycero-3-phosphoglycerol (n-C18:1) [periplasm] => 2-Acyl-sn-glycero-3-phosphoglycerol (n-C18:1) [cytosol]

19. 4 hydroxyphenylacetate transport in via proton symport periplasm (4HOXPACt2pp)
   H+ [periplasm] + 4-Hydroxyphenylacetate [periplasm] => H+ [cytosol] + 4-Hydroxyphenylacetate [cytosol]
   Genes: WP_014351384.1

20. Na+/Acetate symport (periplasm) (ACt4pp)
   Acetate [periplasm] + Sodium [periplasm] <=> Acetate [cytosol] + Sodium [cytosol]
   Genes: WP_014350158.1

21. 2-oxoglutarate reversible transport via symport (periplasm) (AKGt2rpp)
   2-Oxoglutarate [periplasm] + H+ [periplasm] <=> 2-Oxoglutarate [cytosol] + H+ [cytosol]
   Genes: WP_048832802.1

22. D-alanyl-D-alanine (DalaDala) transport via ABC system (periplasm) (ALAALAabcpp)
   ATP [cytosol] + H2O [cytosol] + D-Alanyl-D-alanine [periplasm] => ADP [cytosol] + D-Alanyl-D-alanine [cytosol] + H+ [cytosol] + Phosphate [cytosol]

23. L-alanine transport in via proton symport (periplasm) (ALAt2pp)
   L-Alanine [periplasm] + H+ [periplasm] => L-Alanine [cytosol] + H+ [cytosol]
   Genes: WP_014351735.1

24. Arsenite transporter via sodium antiport (periplasm) (ASO3t4pp)
   Arsenite [cytosol] + Sodium [periplasm] => Sodium [cytosol] + Arsenite [periplasm]
   Genes: WP_014350671.1

25. Beta-alanine transport in via proton symport (periplasm) (BALAt2pp)
   Beta-Alanine [periplasm] + H+ [periplasm] => Beta-Alanine [cytosol] + H+ [cytosol]
   Genes: WP_014351735.1

26. Butanesulfonate transport via ABC system (periplasm) (BUTSO3abcpp)
   ATP [cytosol] + H2O [cytosol] + Butanesulfonate [periplasm] => ADP [cytosol] + Butanesulfonate [cytosol] + H+ [cytosol] + Phosphate [cytosol]
   Genes: (WP_014350209.1 and WP_014353351.1 and WP_081505575.1) or (WP_014350757.1 and WP_014353351.1 and WP_014353352.1) or (WP_014353351.1 and WP_014353352.1 and WP_081505575.1)

27. Calcium transport via ABC system (periplasm) (CA2abcpp), EC 3.6.3.8
   ATP [cytosol] + H2O [cytosol] + Calcium [periplasm] => ADP [cytosol] + Calcium [cytosol] + H+ [cytosol] + Phosphate [cytosol]
   Genes: WP_048833215.1

28. Cellobiose transport via PEPPyr PTS (CELBpts)
   Phosphoenolpyruvate [cytosol] + Cellobiose [extracellular space] => Pyruvate [cytosol] + 6pgg c [cytosol]

29. Choline transport via ABC system (periplasm) (CHLabcpp)
   ATP [cytosol] + H2O [cytosol] + Choline [periplasm] => ADP [cytosol] + Choline [cytosol] + H+ [cytosol] + Phosphate [cytosol]
   Genes: WP_014352724.1 and WP_048833617.1 and WP_081505486.1

30. Choline transport via proton symport (periplasm) (CHLt2pp)
   Choline [periplasm] + H+ [periplasm] => Choline [cytosol] + H+ [cytosol]
   Genes: WP_014351339.1

31. L-carnitine transport via ABC system (periplasm) (CRNabcpp)
   ATP [cytosol] + H2O [cytosol] + L-Carnitine [periplasm] => ADP [cytosol] + L-Carnitine [cytosol] + H+ [cytosol] + Phosphate [cytosol]
   Genes: WP_014352724.1 and WP_048833617.1 and WP_081505486.1

32. L-carnitine outward transport (H+ antiport) (CRNt2rpp)
   L-Carnitine [periplasm] + H+ [periplasm] <=> L-Carnitine [cytosol] + H+ [cytosol]
   Genes: WP_014352308.1

33. Crotonobetaine transport via ABC system (periplasm) (CTBTabcpp)
   ATP [cytosol] + H2O [cytosol] + Crotonobetaine [periplasm] => ADP [cytosol] + Crotonobetaine [cytosol] + H+ [cytosol] + Phosphate [cytosol]

34. Cronobetaine outward transport (H+ antiport) (CTBTt2rpp)
   Crotonobetaine [periplasm] + H+ [periplasm] <=> Crotonobetaine [cytosol] + H+ [cytosol]
   Genes: WP_014352308.1

35. L-cysteine export via facilitated transport (CYStpp)
   L-Cysteine [cytosol] => L-Cysteine [periplasm]
   Genes: WP_014348581.1

36. Cytidine transport in via proton symport (periplasm) (CYTDt2pp)
   Cytidine [periplasm] + H+ [periplasm] <=> Cytidine [cytosol] + H+ [cytosol]

37. D-alanine transport in via proton symport (periplasm) (DALAt2pp)
   D-Alanine [periplasm] + H+ [periplasm] => D-Alanine [cytosol] + H+ [cytosol]
   Genes: WP_014351735.1

38. D-lactate transport via proton symport (periplasm) (D_LACt2pp)
   H+ [periplasm] + D-Lactate [periplasm] <=> H+ [cytosol] + D-Lactate [cytosol]
   Genes: WP_014351993.1

39. D-serine transport in via proton symport (periplasm) (DSERt2pp)
   H+ [periplasm] + D-Serine [periplasm] => H+ [cytosol] + D-Serine [cytosol]
   Genes: WP_014351735.1

40. Ethanesulfonate transport via ABC system (periplasm) (ETHSO3abcpp)
   ATP [cytosol] + H2O [cytosol] + Ethanesulfonate [periplasm] => ADP [cytosol] + Ethanesulfonate [cytosol] + H+ [cytosol] + Phosphate [cytosol]
   Genes: (WP_014350209.1 and WP_014353351.1 and WP_081505575.1) or (WP_014350757.1 and WP_014353351.1 and WP_014353352.1) or (WP_014353350.1 and WP_014353351.1 and WP_014353352.1) or (WP_014353351.1 and WP_014353352.1 and WP_081505575.1)

41. Iron (III) transport via ABC system (GTP) (periplasm) (FE3Gabcpp)
   GTP [cytosol] + H2O [cytosol] + Fe3+ [periplasm] => Fe3+ [cytosol] + GDP [cytosol] + H+ [cytosol] + Phosphate [cytosol]
   Genes: WP_014351926.1

42. Enterochelin transport2 via ABC system periplasm (FEENTER2tpp)
   ATP [cytosol] + Enterochelin [cytosol] + H2O [cytosol] => ADP [cytosol] + H+ [cytosol] + Phosphate [cytosol] + Enterochelin [periplasm]
   Genes: WP_014348508.1

43. Enterochelin transport (secretion) (FEENTERtpp)
   Enterochelin [cytosol] + H+ [periplasm] => H+ [cytosol] + Enterochelin [periplasm]
   Genes: WP_048832727.1

44. D-galactose transport in via proton symport (periplasm) (GALt2pp)
   D-Galactose [periplasm] + H+ [periplasm] => D-Galactose [cytosol] + H+ [cytosol]
   Genes: WP_048834195.1

45. D-gluconate transport via proton symport, reversible (periplasm) (GLCNt2rpp)
   D-Gluconate [periplasm] + H+ [periplasm] <=> D-Gluconate [cytosol] + H+ [cytosol]
   Genes: WP_014350432.1

46. D-glucose transport in via proton symport (periplasm) (GLCt2pp)
   D-Glucose [periplasm] + H+ [periplasm] => D-Glucose [cytosol] + H+ [cytosol]
   Genes: WP_048834195.1

47. D-glucuronate transport via proton symport, reversible (periplasm) (GLCURt2rpp)
   D-Glucuronate [periplasm] + H+ [periplasm] <=> D-Glucuronate [cytosol] + H+ [cytosol]
   Genes: WP_014350580.1

48. L-glutamine transport via ABC system (periplasm) (GLNabcpp), EC 3.6.3.21
   ATP [cytosol] + H2O [cytosol] + L-Glutamine [periplasm] => ADP [cytosol] + L-Glutamine [cytosol] + H+ [cytosol] + Phosphate [cytosol]
   Genes: (WP_014353613.1 and WP_048834070.1) or (WP_014350339.1 and WP_014352011.1 and WP_048834070.1)

49. Glycine betaine transport via ABC system (periplasm) (GLYBabcpp)
   ATP [cytosol] + H2O [cytosol] + Glycine betaine [periplasm] => ADP [cytosol] + Glycine betaine [cytosol] + H+ [cytosol] + Phosphate [cytosol]
   Genes: WP_014352724.1 and WP_048833617.1 and WP_081505486.1

50. Glycine betaine transport via proton symport (periplasm) (GLYBt2pp)
   Glycine betaine [periplasm] + H+ [periplasm] => Glycine betaine [cytosol] + H+ [cytosol]
   Genes: WP_014352308.1

51. Glycolate transport via proton symport, reversible (periplasm) (GLYCLTt2rpp)
   Glycolate [periplasm] + H+ [periplasm] <=> Glycolate [cytosol] + H+ [cytosol]
   Genes: WP_014351993.1

52. Glycolate transport via sodium symport (periplasm) (GLYCLTt4pp)
   Glycolate [periplasm] + Sodium [periplasm] => Glycolate [cytosol] + Sodium [cytosol]
   Genes: WP_014350158.1

53. Glycerol transport via channel (periplasm) (GLYCtpp)
   Glycerol [cytosol] <=> Glycerol [periplasm]
   Genes: none (spontaneous)

54. Glycine transport in via proton symport (periplasm) (GLYt2pp)
   Glycine [periplasm] + H+ [periplasm] => Glycine [cytosol] + H+ [cytosol]
   Genes: WP_014351735.1

55. H2O transport via diffusion (periplasm) (H2Otpp)
   H2O [periplasm] <=> H2O [cytosol]
   Genes: WP_014349722.1 (can also be spontaneous)

56. Hexanoate transport via proton symport, reversible (periplasm) (HEXt2rpp)
   H+ [periplasm] + Hexanoate (n-C6:0) [periplasm] <=> H+ [cytosol] + Hexanoate (n-C6:0) [cytosol]

57. Isethionate transport via ABC system (periplasm) (ISETACabcpp)
   ATP [cytosol] + H2O [cytosol] + Isethionic acid [periplasm] => ADP [cytosol] + H+ [cytosol] + Isethionic acid [cytosol] + Phosphate [cytosol]
   Genes: (WP_014350209.1 and WP_014353351.1 and WP_081505575.1) or (WP_014350757.1 and WP_014353351.1 and WP_014353352.1) or (WP_014353350.1 and WP_014353351.1 and WP_014353352.1) or (WP_014353351.1 and WP_014353352.1 and WP_081505575.1)

58. Lactose transport via proton aniport (periplasm) (LCTSt3ipp)
   Lactose [cytosol] + H+ [periplasm] => H+ [cytosol] + Lactose [periplasm]
   Genes: WP_014349207.1

59. L-leucine transport via ABC system (periplasm) (LEUabcpp)
   ATP [cytosol] + H2O [cytosol] + L-Leucine [periplasm] => ADP [cytosol] + H+ [cytosol] + L-Leucine [cytosol] + Phosphate [cytosol]
   Genes: WP_014350329.1 and WP_014350331.1 and WP_014353266.1 and WP_048833244.1 and WP_081505579.1

60. L-leucine reversible transport via proton symport (periplasm) (LEUt2rpp)
   H+ [periplasm] + L-Leucine [periplasm] <=> H+ [cytosol] + L-Leucine [cytosol]

61. Manganese (Mn+2) transport in via proton symport (periplasm) (MNt2pp)
   H+ [periplasm] + Mn2+ [periplasm] => H+ [cytosol] + Mn2+ [cytosol]
   Genes: WP_014349278.1 and WP_014349279.1 and WP_048833919.1

62. Methanesulfonate transport via ABC system (periplasm) (MSO3abcpp)
   ATP [cytosol] + H2O [cytosol] + Methanesulfonate [periplasm] => ADP [cytosol] + H+ [cytosol] + Methanesulfonate [cytosol] + Phosphate [cytosol]
   Genes: (WP_014350209.1 and WP_014353351.1 and WP_081505575.1) or (WP_014350757.1 and WP_014353351.1 and WP_014353352.1) or (WP_014353350.1 and WP_014353351.1 and WP_014353352.1) or (WP_014353351.1 and WP_014353352.1 and WP_081505575.1)

63. Phosphatidate transport via ABC system (n-C12:0, periplasm) (PA120abcpp)
   ATP [cytosol] + H2O [cytosol] + 1,2-didodecanoyl-sn-glycerol 3-phosphate [cytosol] => ADP [cytosol] + H+ [cytosol] + Phosphate [cytosol] + 1,2-didodecanoyl-sn-glycerol 3-phosphate [periplasm]
   Genes: WP_014348527.1 or WP_014353695.1

64. Phosphatidate transport via ABC system (n-C14:1, periplasm) (PA141abcpp)
   ATP [cytosol] + H2O [cytosol] + 1,2-ditetradec-7-enoyl-sn-glycerol 3-phosphate [cytosol] => ADP [cytosol] + H+ [cytosol] + Phosphate [cytosol] + 1,2-ditetradec-7-enoyl-sn-glycerol 3-phosphate [periplasm]
   Genes: WP_014348527.1 or WP_014353695.1

65. Phosphatidate transport via ABC system (n-C16:1, periplasm) (PA161abcpp)
   ATP [cytosol] + H2O [cytosol] + 1,2-dihexadec-9-enoyl-sn-glycerol 3-phosphate [cytosol] => ADP [cytosol] + H+ [cytosol] + Phosphate [cytosol] + 1,2-dihexadec-9-enoyl-sn-glycerol 3-phosphate [periplasm]
   Genes: WP_014348527.1 or WP_014353695.1

66. Phosphatidate transport via ABC system (n-C18:1, periplasm) (PA181abcpp)
   ATP [cytosol] + H2O [cytosol] + 1,2-dioctadec-11-enoyl-sn-glycerol 3-phosphate [cytosol] => ADP [cytosol] + H+ [cytosol] + Phosphate [cytosol] + 1,2-dioctadec-11-enoyl-sn-glycerol 3-phosphate [periplasm]
   Genes: WP_014348527.1 or WP_014353695.1

67. Phosphatidylethanolamine transport via ABC system (n-C12:0, periplasm) (PE120abcpp)
   ATP [cytosol] + H2O [cytosol] + Phosphatidylethanolamine (didodecanoyl, n-C12:0) [cytosol] => ADP [cytosol] + H+ [cytosol] + Phosphate [cytosol] + Phosphatidylethanolamine (didodecanoyl, n-C12:0) [periplasm]
   Genes: WP_014348527.1 or WP_014353695.1 or WP_048832547.1

68. Phosphatidylethanolamine transport via ABC system (n-C14:0, periplasm) (PE140abcpp)
   ATP [cytosol] + H2O [cytosol] + Phosphatidylethanolamine (ditetradecanoyl, n-C14:0) [cytosol] => ADP [cytosol] + H+ [cytosol] + Phosphate [cytosol] + Phosphatidylethanolamine (ditetradecanoyl, n-C14:0) [periplasm]
   Genes: WP_014348527.1 or WP_014353695.1

69. Phosphatidylethanolamine transport via ABC system (n-C14:1, periplasm) (PE141abcpp)
   ATP [cytosol] + H2O [cytosol] + Phosphatidylethanolamine (ditetradec-7-enoyl, n-C14:1) [cytosol] => ADP [cytosol] + H+ [cytosol] + Phosphate [cytosol] + Phosphatidylethanolamine (ditetradec-7-enoyl, n-C14:1) [periplasm]
   Genes: WP_014348527.1 or WP_014353695.1

70. Phosphatidylethanolamine transport via ABC system (n-C16:0, periplasm) (PE160abcpp)
   ATP [cytosol] + H2O [cytosol] + Phosphatidylethanolamine (dihexadecanoyl, n-C16:0) [cytosol] => ADP [cytosol] + H+ [cytosol] + Phosphate [cytosol] + Phosphatidylethanolamine (dihexadecanoyl, n-C16:0) [periplasm]
   Genes: WP_014348527.1 or WP_014353695.1 or WP_048832547.1

71. Phosphatidylethanolamine transport via ABC system (n-C16:1, periplasm) (PE161abcpp)
   ATP [cytosol] + H2O [cytosol] + Phosphatidylethanolamine (dihexadec-9enoyl, n-C16:1) [cytosol] => ADP [cytosol] + H+ [cytosol] + Phosphate [cytosol] + Phosphatidylethanolamine (dihexadec-9enoyl, n-C16:1) [periplasm]
   Genes: WP_014348527.1 or WP_014353695.1 or WP_048832547.1

72. Phosphatidylethanolamine transport via ABC system (n-C18:0, periplasm) (PE180abcpp)
   ATP [cytosol] + H2O [cytosol] + Phosphatidylethanolamine (dioctadecanoyl, n-C18:0) [cytosol] => ADP [cytosol] + H+ [cytosol] + Phosphate [cytosol] + Phosphatidylethanolamine (dioctadecanoyl, n-C18:0) [periplasm]
   Genes: WP_014348527.1 or WP_014353695.1 or WP_048832547.1

73. Phosphatidylethanolamine transport via ABC system (n-C18:1, periplasm) (PE181abcpp)
   ATP [cytosol] + H2O [cytosol] + Phosphatidylethanolamine (dioctadec-11-enoyl, n-C18:1) [cytosol] => ADP [cytosol] + H+ [cytosol] + Phosphate [cytosol] + Phosphatidylethanolamine (dioctadec-11-enoyl, n-C18:1) [periplasm]
   Genes: WP_014348527.1 or WP_014353695.1 or WP_048832547.1

74. Phosphatidylglycerol transport via ABC system (n-C12:0, periplasm) (PG120abcpp)
   ATP [cytosol] + H2O [cytosol] + Phosphatidylglycerol (didodecanoyl, n-C12:0) [cytosol] => ADP [cytosol] + H+ [cytosol] + Phosphate [cytosol] + Phosphatidylglycerol (didodecanoyl, n-C12:0) [periplasm]
   Genes: WP_014348527.1 or WP_014353695.1

75. Phosphatidylglycerol transport via ABC system (n-C14:0, periplasm) (PG140abcpp)
   ATP [cytosol] + H2O [cytosol] + Phosphatidylglycerol (ditetradecanoyl, n-C14:0) [cytosol] => ADP [cytosol] + H+ [cytosol] + Phosphate [cytosol] + Phosphatidylglycerol (ditetradecanoyl, n-C14:0) [periplasm]
   Genes: WP_014348527.1 or WP_014353695.1

76. Phosphatidylglycerol transport via ABC system (n-C14:1, periplasm) (PG141abcpp)
   ATP [cytosol] + H2O [cytosol] + Phosphatidylglycerol (ditetradec-7-enoyl, n-C14:1) [cytosol] => ADP [cytosol] + H+ [cytosol] + Phosphate [cytosol] + Phosphatidylglycerol (ditetradec-7-enoyl, n-C14:1) [periplasm]
   Genes: WP_014348527.1 or WP_014353695.1

77. Phosphatidylglycerol transport via ABC system (n-C16:0, periplasm) (PG160abcpp)
   ATP [cytosol] + H2O [cytosol] + Phosphatidylglycerol (dihexadecanoyl, n-C16:0) [cytosol] => ADP [cytosol] + H+ [cytosol] + Phosphate [cytosol] + Phosphatidylglycerol (dihexadecanoyl, n-C16:0) [periplasm]
   Genes: WP_014348527.1 or WP_014353695.1

78. Phosphatidylglycerol transport via ABC system (n-C16:1, periplasm) (PG161abcpp)
   ATP [cytosol] + H2O [cytosol] + Phosphatidylglycerol (dihexadec-9-enoyl, n-C16:1) [cytosol] => ADP [cytosol] + H+ [cytosol] + Phosphate [cytosol] + Phosphatidylglycerol (dihexadec-9-enoyl, n-C16:1) [periplasm]
   Genes: WP_014348527.1 or WP_014353695.1

79. Phosphatidylglycerol transport via ABC system (n-C18:0, periplasm) (PG180abcpp)
   ATP [cytosol] + H2O [cytosol] + Phosphatidylglycerol (dioctadecanoyl, n-C18:0) [cytosol] => ADP [cytosol] + H+ [cytosol] + Phosphate [cytosol] + Phosphatidylglycerol (dioctadecanoyl, n-C18:0) [periplasm]
   Genes: WP_014348527.1 or WP_014353695.1

80. Phosphatidylglycerol transport via ABC system (n-C18:1, periplasm) (PG181abcpp)
   ATP [cytosol] + H2O [cytosol] + Phosphatidylglycerol (dioctadec-11-enoyl, n-C18:1) [cytosol] => ADP [cytosol] + H+ [cytosol] + Phosphate [cytosol] + Phosphatidylglycerol (dioctadec-11-enoyl, n-C18:1) [periplasm]
   Genes: WP_014348527.1 or WP_014353695.1

81. Phosphatidylglycerophosphate transport via ABC system (n-C14:0, periplasm) (PGP140abcpp)
   ATP [cytosol] + H2O [cytosol] + Phosphatidylglycerophosphate (ditetradecanoyl, n-C14:0) [cytosol] => ADP [cytosol] + H+ [cytosol] + Phosphate [cytosol] + Phosphatidylglycerophosphate (ditetradecanoyl, n-C14:0) [periplasm]
   Genes: WP_014348527.1 or WP_014353695.1

82. Phosphatidylglycerophosphate transport via ABC system (n-C16:0, periplasm) (PGP160abcpp)
   ATP [cytosol] + H2O [cytosol] + Phosphatidylglycerophosphate (dihexadecanoyl, n-C16:0) [cytosol] => ADP [cytosol] + H+ [cytosol] + Phosphate [cytosol] + Phosphatidylglycerophosphate (dihexadecanoyl, n-C16:0) [periplasm]
   Genes: WP_014348527.1 or WP_014353695.1 or WP_048832547.1

83. Protoheme transport via ABC system (periplasm) (PHEMEabcpp), EC 3.6.3.41
   ATP [cytosol] + H2O [cytosol] + Protoheme [cytosol] => ADP [cytosol] + H+ [cytosol] + Phosphate [cytosol] + Protoheme [periplasm]

84. Phosphate transport in via three Na+ symporter (periplasm) (PIt7ipp)
   3 Sodium [periplasm] + Phosphate [periplasm] => 3 Sodium [cytosol] + Phosphate [cytosol]

85. L-proline transport via ABC system (periplasm) (PROabcpp)
   ATP [cytosol] + H2O [cytosol] + L-Proline [periplasm] => ADP [cytosol] + H+ [cytosol] + Phosphate [cytosol] + L-Proline [cytosol]
   Genes: WP_014352724.1 and WP_048833617.1 and WP_081505486.1

86. L-proline reversible transport via proton symport (periplasm) (PROt2rpp)
   H+ [periplasm] + L-Proline [periplasm] <=> H+ [cytosol] + L-Proline [cytosol]
   Genes: WP_014348493.1 or WP_014352308.1

87. Putrescine transport via ABC system (periplasm) (PTRCabcpp), EC 3.6.3.31
   ATP [cytosol] + H2O [cytosol] + Putrescine [periplasm] => ADP [cytosol] + H+ [cytosol] + Phosphate [cytosol] + Putrescine [cytosol]
   Genes: WP_014352035.1

88. Salmochelin S4 transport via ABC system periplasm (SALCHS4abcpp)
   ATP [cytosol] + H2O [cytosol] + Salmochelin-S4 [cytosol] => ADP [cytosol] + H+ [cytosol] + Phosphate [cytosol] + Salmochelin-S4 [periplasm]
   Genes: WP_014348508.1

89. Shikimate transport in via proton symport (periplasm) (SKMt2pp)
   H+ [periplasm] + Shikimate [periplasm] => H+ [cytosol] + Shikimate [cytosol]
   Genes: WP_014353019.1

90. Sulfoacetate transport via ABC system (periplasm) (SULFACabcpp)
   ATP [cytosol] + H2O [cytosol] + Sulfoacetate [periplasm] => ADP [cytosol] + H+ [cytosol] + Phosphate [cytosol] + Sulfoacetate [cytosol]
   Genes: (WP_014350209.1 and WP_014353351.1 and WP_081505575.1) or (WP_014350757.1 and WP_014353351.1 and WP_014353352.1) or (WP_014353351.1 and WP_014353352.1 and WP_081505575.1)

91. D Tartrate facilitated transport periplasm (TARTRDtpp)
   D-tartrate [periplasm] <=> D-tartrate [cytosol]

92. Taurine transport via ABC system (periplasm) (TAURabcpp), EC 3.6.3.36
   ATP [cytosol] + H2O [cytosol] + Taurine [periplasm] => ADP [cytosol] + H+ [cytosol] + Phosphate [cytosol] + Taurine [cytosol]
   Genes: WP_014353350.1 and WP_014353351.1 and WP_014353352.1

93. Urea transport via facilitate diffusion (periplasm) (UREAtpp)
   Urea [periplasm] <=> Urea [cytosol]

94. L-arginine transport via ABC system (periplasm) (ARGabcpp), EC 3.6.3.21
   ATP [cytosol] + H2O [cytosol] + L-Arginine [periplasm] => ADP [cytosol] + L-Arginine [cytosol] + H+ [cytosol] + Phosphate [cytosol]
   Genes: WP_014353613.1 and WP_048834070.1

95. L-arginine transport out via proton antiport (cytoplasm to periplasm) (ARGt3pp)
   L-Arginine [cytosol] + H+ [periplasm] => H+ [cytosol] + L-Arginine [periplasm]
   Genes: WP_014349468.1

96. Arsenate reversible transport via symport (periplasm) (ASO4rt2rpp)
   H+ [periplasm] + Arsenate [periplasm] <=> Arsenate [cytosol] + H+ [cytosol]

97. Arsenate transporter via sodium antiport (periplasm) (ASO4t4pp)
   Arsenate [cytosol] + Sodium [periplasm] => Sodium [cytosol] + Arsenate [periplasm]
   Genes: WP_014350671.1

98. D-carnitine outward transport (H+ antiport) (CRNDt2rpp)
   D-Carnitine [periplasm] + H+ [periplasm] <=> D-Carnitine [cytosol] + H+ [cytosol]
   Genes: WP_014352308.1

99. L-carnitine/D-carnitine antiporter (periplasm) (CRNt8pp)
   D-Carnitine [cytosol] + L-Carnitine [periplasm] => L-Carnitine [cytosol] + D-Carnitine [periplasm]

100. D-arabinose transport via ABC system (periplasm) (DARBabcpp)
   ATP [cytosol] + H2O [cytosol] + D Arabinose [periplasm] => ADP [cytosol] + H+ [cytosol] + Phosphate [cytosol] + D Arabinose [cytosol]

101. D-arabinose transport via proton antiport (periplasm) (DARBt3ipp)
   H+ [periplasm] + D Arabinose [cytosol] => H+ [cytosol] + D Arabinose [periplasm]
   Genes: WP_014349207.1

102. Glutathione export via ABC system (cytoplasm to periplasm) (GTHRDabc2pp)
   ATP [cytosol] + Reduced glutathione [cytosol] + H2O [cytosol] => ADP [cytosol] + H+ [cytosol] + Phosphate [cytosol] + Reduced glutathione [periplasm]
   Genes: WP_014348527.1

103. Reduced glutathione via ABC system (periplasm) (GTHRDabcpp)
   ATP [cytosol] + H2O [cytosol] + Reduced glutathione [periplasm] => ADP [cytosol] + Reduced glutathione [cytosol] + H+ [cytosol] + Phosphate [cytosol]

104. L-lysine transport via ABC system (periplasm) (LYSabcpp), EC 3.6.3.21
   ATP [cytosol] + H2O [cytosol] + L-Lysine [periplasm] => ADP [cytosol] + H+ [cytosol] + L-Lysine [cytosol] + Phosphate [cytosol]
   Genes: WP_014353613.1 and WP_048834070.1

105. L-lysine transport out via proton antiport (cytoplasm to periplasm) (LYSt3pp)
   L-Lysine [cytosol] + H+ [periplasm] => H+ [cytosol] + L-Lysine [periplasm]
   Genes: WP_014349468.1 or WP_014350995.1

106. Melibiose transport in via symport (periplasm) (MELIBt2pp)
   H+ [periplasm] + Melibiose [periplasm] => H+ [cytosol] + Melibiose [cytosol]

107. Melibiose transport in via antiport (periplasm) (MELIBt3ipp)
   Melibiose [cytosol] + H+ [periplasm] => H+ [cytosol] + Melibiose [periplasm]
   Genes: WP_014349207.1